Protein homeostasis > proteolysis > metallopeptidase activities > M48 families
Asparagus officinalis, MapMan bin assignment (PLAZA 5.0)

Identifier: 19.4.5.5
Parent bin: Protein homeostasis > proteolysis > metallopeptidase activities
Child terms with annotated genes: Protein homeostasis > proteolysis > metallopeptidase activities > M48 families > zinc metalloprotease (PGM48) (1); Protein homeostasis > proteolysis > metallopeptidase activities > M48 families > zinc metalloprotease (STE24) (1); Protein homeostasis > proteolysis > metallopeptidase activities > M48 families > zinc metalloprotease (OMA1) (1)

Protein homeostasis > proteolysis > metallopeptidase activities > M48 families > zinc metalloprotease (PGM48) (1):
- evm.TU.AsparagusV1_02.468.V1.1

Protein homeostasis > proteolysis > metallopeptidase activities > M48 families > zinc metalloprotease (STE24) (1):
- evm.TU.AsparagusV1_04.2448.V1.1

Protein homeostasis > proteolysis > metallopeptidase activities > M48 families > zinc metalloprotease (OMA1) (1):
- evm.TU.AsparagusV1_06.546.V1.1
